Target: CNGA4
Organism: Homo sapiens
Evidence: text mining, prediction, high-throughput screens or automatic expansion of pathway diagrams; not curated as such by hand
Identifier: Q8IV77
Protein name: Cyclic nucleotide-gated channel alpha-4

Text-mined or predicted regulation:
Transcription factors without a cited paper, each regulates transcription of CNGA4: FOXP1 [PAZAR, DoRothEA confidence D]

Intercellular roles and location: adhesion, cell adhesion, intracellular, ion channel, plasma membrane, receptor, transmembrane, transporter